# Biosynthesis of various siderophores - Ensifer sp. PDNC004
KEGG pathway enp00975
Organism: Ensifer sp. PDNC004 (Prokaryotes > Bacteria > Alphaproteobacteria > Ensifer)
The steps and any description are KEGG's general ones. This genome's genes are matched to them by orthology.
Class: Metabolism > Biosynthesis of other secondary metabolites

## Petrobactin biosynthesis, spermidine => petrobactin (module M01060, partly present)
1. 3-Dehydroshikimate => 3,4-Dihydroxybenzoate. 3-Dehydroshikimate <=> 3,4-Dihydroxybenzoate + H2O (R01627, EC 4.2.1.118). Catalysed by 3-dehydroshikimate dehydratase: JVX98_04505.
2. 3,4-Dihydroxybenzoate => (3,4-Dihydroxybenzoyl)adenylate. ATP + 3,4-Dihydroxybenzoate <=> Diphosphate + (3,4-Dihydroxybenzoyl)adenylate (R12576, EC 6.2.1.62). Catalysed by 3,4-dihydroxybenzoate---[aryl-carrier protein] ligase: JVX98_04515.
3. (3,4-Dihydroxybenzoyl)adenylate => 3,4-Dihydroxybenzoyl-[aryl-carrier protein]. (3,4-Dihydroxybenzoyl)adenylate + Aryl-carrier protein <=> AMP + 3,4-Dihydroxybenzoyl-[aryl-carrier protein] (R12577, EC 6.2.1.62). Catalysed by 3,4-dihydroxybenzoate---[aryl-carrier protein] ligase: JVX98_04515.
4. New starting compound: Spermidine + Citrate => N-Citryl-spermidine. Spermidine + Citrate + ATP <=> N-Citryl-spermidine + AMP + Diphosphate (R12596, EC 6.3.2.-). Catalysed by spermidine-citrate ligase: JVX98_04525.
5. N-Citryl-spermidine => N8,N'8-Citryl-bis(spermidine). N-Citryl-spermidine + Spermidine + ATP <=> N8,N'8-Citryl-bis(spermidine) + AMP + Diphosphate (R12598, EC 6.3.2.-). Catalysed by 3,4-dihydroxybenzoyl-citryl-spermidine/N-citryl-spermidine--spermidine ligase: JVX98_04520.
6. N8,N'8-Citryl-bis(spermidine) => N1-(3,4-Dihydroxybenzoyl)-N8,N'8-citryl-bis(spermidine). N8,N'8-Citryl-bis(spermidine) + 3,4-Dihydroxybenzoyl-[aryl-carrier protein] <=> N1-(3,4-Dihydroxybenzoyl)-N8,N'8-citryl-bis(spermidine) + Aryl-carrier protein (R12600). Catalysed by petrobactin synthase: JVX98_04510.
7. From the product of step 4: N-Citryl-spermidine + 3,4-Dihydroxybenzoyl-[aryl-carrier protein] => N1-(3,4-Dihydroxybenzoyl)-N8-citryl spermidine. N-Citryl-spermidine + 3,4-Dihydroxybenzoyl-[aryl-carrier protein] <=> N1-(3,4-Dihydroxybenzoyl)-N8-citryl spermidine + Aryl-carrier protein (R12597). Catalysed by petrobactin synthase: JVX98_04510.
8. N1-(3,4-Dihydroxybenzoyl)-N8-citryl spermidine => N1-(3,4-Dihydroxybenzoyl)-N8,N'8-citryl-bis(spermidine). N1-(3,4-Dihydroxybenzoyl)-N8-citryl spermidine + Spermidine + ATP <=> N1-(3,4-Dihydroxybenzoyl)-N8,N'8-citryl-bis(spermidine) + AMP + Diphosphate (R12599, EC 6.3.2.-). Catalysed by 3,4-dihydroxybenzoyl-citryl-spermidine/N-citryl-spermidine--spermidine ligase: JVX98_04520.
9. N1-(3,4-Dihydroxybenzoyl)-N8,N'8-citryl-bis(spermidine) => Petrobactin. N1-(3,4-Dihydroxybenzoyl)-N8,N'8-citryl-bis(spermidine) + 3,4-Dihydroxybenzoyl-[aryl-carrier protein] <=> Petrobactin + Aryl-carrier protein (R12601). Catalysed by petrobactin synthase: JVX98_04510.
